AGORA2 Bacillus cereus Rock3 28: Plant polysaccharide degradation
Organism: Bacillus cereus Rock3 28
4 reactions and 1 gene.

reaction | equation | compartment | EC | gene rule | PMID
Beta-2-1 fructan degradation, extracellular | 2 H2O + Kestose (2 fru, 1 glc inulin-type fructo-oligosaccharide) -> 2 D-Fructose + D-glucose | extracellular space | 3.2.1.65 | - | -
Beta-2-1 fructan degradation, extracellular | 4 H2O + Kestopentaose (4 fru, 1 glc inulin-type fructo-oligosaccharide) -> 4 D-Fructose + D-glucose | extracellular space | 3.2.1.65 | - | -
Beta-2-1 fructan degradation, extracellular | 3 H2O + Kestotetraose (3 fru, 1 glc inulin-type fructo-oligosaccharide) -> 3 D-Fructose + D-glucose | extracellular space | 3.2.1.65 | - | -
sucrose hydrolyzing enzyme | H2O + Sucrose -> D-Fructose + D-glucose | cytosol | 3.2.1.26 | Bacillus_cereus_Rock3_28__.RAST.CDS.3883 | -